Organism: Tumebacillus avium. Proteins placed by automatic annotation (unreviewed entries).

Sub-pathway: L-histidine from 5-phospho-alpha-D-ribose 1-diphosphate
Step 1 of 9: ATP phosphoribosyltransferase (EC 2.4.2.17). Genes: hisG (CBW65_10670, A0A1Y0IPZ5)
  1-(5-phospho-beta-D-ribosyl)-ATP + diphosphate = 5-phospho-alpha-D-ribose 1-diphosphate + ATP [RHEA:18473]
Step 3 of 9: phosphoribosyl-AMP cyclohydrolase (EC 3.5.4.19); phosphoribosyl-ATP diphosphatase (EC 3.6.1.31). Genes: hisI (CBW65_10700, A0A1Y0IMY9)
  1-(5-phospho-beta-D-ribosyl)-5'-AMP + H2O = 1-(5-phospho-beta-D-ribosyl)-5-[(5-phospho-beta-D-ribosylamino)methylideneamino]imidazole-4-carboxamide [RHEA:20049]
  1-(5-phospho-beta-D-ribosyl)-ATP + H2O = 1-(5-phospho-beta-D-ribosyl)-5'-AMP + diphosphate + H(+) [RHEA:22828]
Step 4 of 9: 1-(5-phosphoribosyl)-5-[(5-phosphoribosylamino)methylideneamino]imidazole-4-carboxamide isomerase (EC 5.3.1.16). Genes: hisA (CBW65_10690, A0A1Y0ILN3)
  1-(5-phospho-beta-D-ribosyl)-5-[(5-phospho-beta-D-ribosylamino)methylideneamino]imidazole-4-carboxamide = 5-[(5-phospho-1-deoxy-D-ribulos-1-ylimino)methylamino]-1-(5-phospho-beta-D-ribosyl)imidazole-4-carboxamide [RHEA:15469]
Step 5 of 9: imidazole glycerol-phosphate synthase (EC 4.3.2.10). Genes: hisF (CBW65_10695, A0A1Y0ILM0)
  5-[(5-phospho-1-deoxy-D-ribulos-1-ylimino)methylamino]-1-(5-phospho-beta-D-ribosyl)imidazole-4-carboxamide + L-glutamine = D-erythro-1-(imidazol-4-yl)glycerol 3-phosphate + 5-amino-1-(5-phospho-beta-D-ribosyl)imidazole-4-carboxamide + L-glutamate + H(+) [RHEA:24793]
Step 5 of 9: imidazole glycerol-phosphate synthase (EC 4.3.2.10); glutaminase (EC 3.5.1.2). Genes: hisH (CBW65_10685, A0A1Y0INL0)
  5-[(5-phospho-1-deoxy-D-ribulos-1-ylimino)methylamino]-1-(5-phospho-beta-D-ribosyl)imidazole-4-carboxamide + L-glutamine = D-erythro-1-(imidazol-4-yl)glycerol 3-phosphate + 5-amino-1-(5-phospho-beta-D-ribosyl)imidazole-4-carboxamide + L-glutamate + H(+) [RHEA:24793]
  L-glutamine + H2O = L-glutamate + NH4(+) [RHEA:15889]
Step 6 of 9: imidazoleglycerol-phosphate dehydratase (EC 4.2.1.19). Genes: hisB (CBW65_10680, A0A1Y0IPK0)
  D-erythro-1-(imidazol-4-yl)glycerol 3-phosphate = 3-(imidazol-4-yl)-2-oxopropyl phosphate + H2O [RHEA:11040]
Step 7 of 9: histidinol-phosphate transaminase (EC 2.6.1.9). Genes: hisC (CBW65_22125, A0A1Y0IV75)
  L-histidinol phosphate + 2-oxoglutarate = 3-(imidazol-4-yl)-2-oxopropyl phosphate + L-glutamate [RHEA:23744]
Step 8 of 9: histidinol-phosphatase (EC 3.1.3.15). Genes: CBW65_10735 (A0A1Y0INL8), CBW65_20705 (A0A1Y0IT25)
  L-histidinol phosphate + H2O = L-histidinol + phosphate [RHEA:14465]
Step 9 of 9: histidinol dehydrogenase (EC 1.1.1.23). Genes: hisD (CBW65_10675, A0A1Y0IVR9)
  L-histidinol + 2 NAD(+) + H2O = L-histidine + 2 NADH + 3 H(+) [RHEA:20641]

Not placed at a step:
Other members. Genes: hisZ (CBW65_10665, A0A1Y0IPW6)

Pathway: L-histidine biosynthesis (amino-acid biosynthesis) in Tumebacillus avium.
